Glutathione metabolism in Poecilia reticulata

Class: Sulfur metabolism. Proteins placed by automatic annotation (unreviewed entries).

Member: gamma-glutamyltransferase (EC 2.3.2.2); glutathione gamma-glutamate hydrolase (EC 3.4.19.13). Genes: ENSPREG00000011266.1 (A0A3P9P4P8)
  an N-terminal (5-L-glutamyl)-[peptide] + an alpha-amino acid = 5-L-glutamyl amino acid + an N-terminal L-alpha-aminoacyl-[peptide] [RHEA:23904]
  an S-substituted glutathione + H2O = an S-substituted L-cysteinylglycine + L-glutamate [RHEA:59468]
  glutathione + H2O = L-cysteinylglycine + L-glutamate [RHEA:28807]
Member: glutathione gamma-glutamate hydrolase (EC 3.4.19.13); gamma-glutamyltransferase (EC 2.3.2.2). Genes: ENSPREG00000011309.1 (A0A3P9P4Z0), ENSPREG00000018438.1 (A0A3P9PZU1), ENSPREG00000020519.1 (A0A3P9Q801)
  an S-substituted glutathione + H2O = an S-substituted L-cysteinylglycine + L-glutamate [RHEA:59468]
  glutathione + H2O = L-cysteinylglycine + L-glutamate [RHEA:28807]
  an N-terminal (5-L-glutamyl)-[peptide] + an alpha-amino acid = 5-L-glutamyl amino acid + an N-terminal L-alpha-aminoacyl-[peptide] [RHEA:23904]
